L-arginine degradation via ADI pathway in Acrocarpospora macrocephala

Class: Amino-acid degradation. Proteins placed by automatic annotation (unreviewed entries).

Sub-pathway: carbamoyl phosphate from L-arginine
Step 1 of 2: arginine deiminase (EC 3.5.3.6). Genes: arcA (Amac_043180, A0A5M3WTY1)
  L-arginine + H2O = L-citrulline + NH4(+) [RHEA:19597]
